Beta-ketoadipate pathway in Serratia oryzae

Class: Aromatic compound metabolism. Proteins placed by automatic annotation (unreviewed entries).

Sub-pathway: 5-oxo-4,5-dihydro-2-furylacetate from catechol
Step 1 of 3: catechol 1,2-dioxygenase (EC 1.13.11.1). Genes: BMI79_05935 (A0A1S8CKN9)
  catechol + O2 = cis,cis-muconate + 2 H(+) [RHEA:23852]
Step 3 of 3: muconolactone Delta-isomerase (EC 5.3.3.4). Genes: BMI79_05940 (A0A1S8CLK6)
  (S)-muconolactone = (4,5-dihydro-5-oxofuran-2-yl)-acetate [RHEA:12348]
